A KEGG organism pathway
Organism: Brochothrix campestris (Prokaryotes > Bacteria > Bacilli > Brochothrix)
The steps and any description are KEGG's general ones. This genome's genes are matched to them by orthology.
Only part of this genome's gene assignments is listed here.

Reactions
- 2-Phospho-D-glycerate <=> 3-Phospho-D-glycerate (R01518, EC 5.4.2.11). Catalysed by 2,3-bisphosphoglycerate-dependent phosphoglycerate mutase: gpmA (ACJYYY_03270).

This pathway is Methane metabolism - Brochothrix campestris.
KEGG pathway bcam00680
Class: Metabolism > Energy metabolism

Methane is metabolized principally by methanotrophs and methanogens in the global carbon cycle. Methanotrophs consume methane as the only source of carbon, while methanogens produce methane as a metabolic byproduct. Methylotrophs, which are microorganisms that can obtain energy for growth by oxidizing one-carbon compounds, such as methanol and methane, are situated between methanotrophs and methanogens. Methanogens can obtain energy for growth by converting a limited number of substrates to methane under anaerobic conditions. Three types of methanogenic pathways are known: CO2 to methane, methanol to methane, and acetate to methane. Methanogens use 2-mercaptoethanesulfonate (CoM; coenzyme M) as the terminal methyl carrier in methanogenesis and have four enzymes for CoM biosynthesis. Coenzyme B-Coenzyme M heterodisulfide reductase (Hdr), requiring for the final reaction steps of methanogenic pathway, is divided into two types: cytoplasmic HdrABC in most methanogens and membrane-bound HdrED in Methanosarcina species. In methanotrophs and methyltrophs methane is oxidized to form formaldehyde, which is at the diverging point for further oxidation to CO2 for energy source and assimilation for biosynthesis. There are three pathways that convert formaldehyde to C2 or C3 compounds: serine pathway, ribulose monophosphate pathway, and xylulose monophosphate pathway. The first two pathways are found in prokaryotes and the third is found in yeast. As a special case of methylotrophs, various amines can be used as carbon sources in trimethylamine metabolism.
